Auxiliary Activity family AA13
==============================

CAZy family.
Mechanism: peroxygenase
Note: Family built after Vu et al. Proc. Natl. Acad. Sci. USA (2014) 111:13822-7 (PMID 25201969);

Activities (name, then the residues and bonds around the reacting bond, then the reactant):
EC 1.14.99.55: Lytic starch monooxygenase / starch oxidase (glycosidic bond-cleaving) aDGlcp 1,4 aDGlcp 1o,4 aDGlcp 1,4 aDGlcp H2O2
Characterized enzymes:
lytic starch monooxygenase (AlLPMO13; WD3861; ALT_3234), EC 1.14.99.55 - Aspergillus lentulus IFM 54703; GenBank GAQ05913.1; UniProt A0AAN4PGW3
lytic starch monooxygenase (AnAA13;AN5463.2), EC 1.14.99.55 - Aspergillus nidulans FGSC A4; GenBank EAA62623.1; UniProt A0A1U8QN05, C8VGF8, Q5B1W7
lytic monooxygenase (AoAA13;AO090701000246;AOR_1_454114), EC 1.14.99.55 - Aspergillus oryzae RIB40; GenBank XP_001823115.2; UniProt Q2U8Y3; PDB 4OPB, 5LSV, 5T7J, 5T7K, 5T7N, 6TBQ, 6TBR, 6TC4
lytic starch monooxygenase (AtLPMO13A;ATEG_07286), EC 1.14.99.55 - Aspergillus terreus NIH2624; GenBank EAU32670.1; UniProt Q0CGA6
lytic polysaccharide mono-oxygenase active on starch (BcAA13; BCON_0068g00180), EC 1.14.99.55 - Botryotinia convoluta MUCL11595; GenBank TGO57187.1; UniProt A0A4Z1IKG2
lytic polysaccharide mono-oxygenase active on starch (CoAA13; CORC01_03965), EC 1.14.99.55 - Colletotrichum orchidophilum IMI 309357; GenBank OHF00648.1; UniProt A0A1G4BH63
lytic polysaccharide mono-oxygenase active on starch (FvAA13; NECHADRAFT_83307), EC 1.14.99.55 - Fusarium vanettenii 77-13-4; GenBank EEU41164.1; UniProt C7Z3N0
lytic polysaccharide mono-oxygenase active on starch (NcAA13; NCU08746), EC 1.14.99.55 - Neurospora crassa OR74A; GenBank EAA34371.2; UniProt Q6MWQ3, Q7SCE9
lytic polysaccharide mono-oxygenase active on starch (PsAA13; VE02_09112), EC 1.14.99.55 - Pseudogymnoascus sp. 03VT05; GenBank OBT82150.1
lytic starch monooxygenase (MtAA13; MtLPMO; MYCTH_2313229), EC 1.14.99.55 - Thermothelomyces thermophilus ATCC 42464; GenBank AEO62162.1; UniProt G2QP40